Galactose metabolism - Blautia obeum
KEGG pathway rob00052
Organism: Blautia obeum (Prokaryotes > Bacteria > Clostridia > Blautia)
The steps and any description are KEGG's general ones. This genome's genes are matched to them by orthology.
Class: Metabolism > Carbohydrate metabolism

## Galactose degradation, Leloir pathway, galactose => alpha-D-glucose-1P (module M00632, complete in this genome)
Step 1: D-Galactose <=> alpha-D-Galactose (R10619, EC 5.1.3.3). Catalysed by aldose 1-epimerase: CK5_28940.
Step 2: alpha-D-Galactose => alpha-D-Galactose 1-phosphate. ATP + alpha-D-Galactose <=> ADP + alpha-D-Galactose 1-phosphate (R01092, EC 2.7.1.6). Catalysed by galactokinase: CK5_12960.
Step 3: alpha-D-Galactose 1-phosphate + UDP-glucose <=> UDP-alpha-D-galactose + D-Glucose 1-phosphate. UDP-glucose + alpha-D-Galactose 1-phosphate <=> D-Glucose 1-phosphate + UDP-alpha-D-galactose (R00955, EC 2.7.7.12). Catalysed by UDPglucose--hexose-1-phosphate uridylyltransferase: CK5_02260.
Step 4: UDP-alpha-D-galactose <=> UDP-glucose. UDP-glucose <=> UDP-alpha-D-galactose (R00291, EC 5.1.3.2). Catalysed by UDP-glucose 4-epimerase: CK5_34680.

## Further reactions
  UDP-alpha-D-galactose <=> UDP-alpha-D-galactofuranose (R00505, EC 5.4.99.9). Catalysed by UDP-galactopyranose mutase: CK5_30280.
  D-Tagatose 6-phosphate <=> D-Tagatose 1,6-bisphosphate. D-Tagatose 6-phosphate + ATP <=> D-Tagatose 1,6-bisphosphate + ADP (R03236, EC 2.7.1.11, 2.7.1.144). Catalysed by 6-phosphofructokinase 1: CK5_35030; tagatose 6-phosphate kinase: CK5_18620; ATP-dependent phosphofructokinase / diphosphate-dependent phosphofructokinase: CK5_02560, CK5_22030, CK5_25190.
  D-Tagatose 1,6-bisphosphate <=> Glycerone phosphate + D-Glyceraldehyde 3-phosphate (R01069, EC 4.1.2.40). Catalysed by tagatose 1,6-diphosphate aldolase GatY/KbaY: CK5_18580.
  D-Tagatose 6-phosphate <=> D-Tagatose 1,6-bisphosphate. CTP + D-Tagatose 6-phosphate <=> CDP + D-Tagatose 1,6-bisphosphate (R03237, EC 2.7.1.11). Catalysed by 6-phosphofructokinase 1: CK5_35030.
  D-Tagatose 6-phosphate <=> D-Tagatose 1,6-bisphosphate. UTP + D-Tagatose 6-phosphate <=> UDP + D-Tagatose 1,6-bisphosphate (R03238, EC 2.7.1.11). Catalysed by 6-phosphofructokinase 1: CK5_35030.
  D-Tagatose 6-phosphate <=> D-Tagatose 1,6-bisphosphate. ITP + D-Tagatose 6-phosphate <=> IDP + D-Tagatose 1,6-bisphosphate (R03239, EC 2.7.1.11). Catalysed by 6-phosphofructokinase 1: CK5_35030.
  Galactitol => Galactitol 1-phosphate. Galactitol + Protein N(pi)-phospho-L-histidine <=> Galactitol 1-phosphate + Protein histidine (R05570, EC 2.7.1.200). Catalysed by galactitol PTS system EIIA component: CK5_19470.
  D-Galactose <=> D-Tagatose (R13545, EC 5.3.1.4). Catalysed by L-arabinose isomerase: CK5_18720, CK5_33060.
  Lactose => alpha-D-Glucose + D-Galactose. Lactose + H2O <=> alpha-D-Glucose + D-Galactose (R01678, EC 3.2.1.23). Catalysed by beta-galactosidase: CK5_11300, CK5_36690.
  alpha-D-Glucose <=> alpha-D-Glucose 6-phosphate. ATP + alpha-D-Glucose <=> ADP + alpha-D-Glucose 6-phosphate (R01786, EC 2.7.1.2). Catalysed by glucokinase: CK5_34730.
  Galactan => D-Galactose. Galactan + H2O <=> D-Galactose + Galactan (R01105, EC 3.2.1.23). Catalysed by beta-galactosidase: CK5_11300, CK5_36690; beta-galactosidase: CK5_16410, CK5_36700.
  alpha-D-Galactosyl-(1->3)-1D-myo-inositol <=> D-Galactose + myo-Inositol. alpha-D-Galactosyl-(1->3)-1D-myo-inositol + H2O <=> myo-Inositol + D-Galactose (R01194, EC 3.2.1.22). Catalysed by alpha-galactosidase: CK5_15310.
  Raffinose => Sucrose. Raffinose + H2O <=> D-Galactose + Sucrose (R01103, EC 3.2.1.22). Catalysed by alpha-galactosidase: CK5_15310.
  Sucrose => D-Glucose + D-Fructose. Sucrose + H2O <=> D-Fructose + D-Glucose (R00801, EC 3.2.1.10, 3.2.1.20, 3.2.1.26). Catalysed by oligo-1,6-glucosidase: CK5_14090, CK5_14400; alpha-glucosidase: CK5_14100; beta-fructofuranosidase: CK5_18160.
  Raffinose => Melibiose. Raffinose + H2O <=> Melibiose + D-Fructose (R02410, EC 3.2.1.26). Catalysed by beta-fructofuranosidase: CK5_18160.
  Melibiose => D-Galactose + D-Glucose. Melibiose + H2O <=> D-Galactose + D-Glucose (R01101, EC 3.2.1.22). Catalysed by alpha-galactosidase: CK5_15310.
  Stachyose => D-Galactose + Raffinose. Stachyose + H2O <=> Raffinose + D-Galactose (R03634, EC 3.2.1.22). Catalysed by alpha-galactosidase: CK5_15310.
  Stachyose => D-Gal alpha 1->6D-Gal alpha 1->6D-Glucose. Stachyose + H2O <=> D-Gal alpha 1->6D-Gal alpha 1->6D-Glucose + D-Fructose (R03635, EC 3.2.1.26). Catalysed by beta-fructofuranosidase: CK5_18160.
  D-Gal alpha 1->6D-Gal alpha 1->6D-Glucose => Melibiose + D-Galactose. D-Gal alpha 1->6D-Gal alpha 1->6D-Glucose + H2O <=> D-Galactose + Melibiose (R05549, EC 3.2.1.22). Catalysed by alpha-galactosidase: CK5_15310.
  D-Glucose 1-phosphate <=> alpha-D-Glucose 6-phosphate (R00959, EC 5.4.2.2). Catalysed by phosphoglucomutase: CK5_21180.
  3-beta-D-Galactosyl-sn-glycerol <=> Glycerol + D-Galactose. 3-beta-D-Galactosyl-sn-glycerol + H2O <=> D-Galactose + Glycerol (R01104, EC 3.2.1.22). Catalysed by alpha-galactosidase: CK5_15310.
  Epimelibiose <=> D-Mannose + D-Galactose. Epimelibiose + H2O <=> D-Mannose + D-Galactose (R01329, EC 3.2.1.22). Catalysed by alpha-galactosidase: CK5_15310.
  Melibiitol <=> D-Sorbitol + D-Galactose. Melibiitol + H2O <=> D-Sorbitol + D-Galactose (R02926, EC 3.2.1.22). Catalysed by alpha-galactosidase: CK5_15310.

## Modules complete in this genome
  Galactose degradation, Leloir pathway, galactose => alpha-D-glucose-1P (M00632)
  UDP-Gal biosynthesis, Gal => UDP-Gal (M00554)
  UDP-Galf biosynthesis, UDP-Glc => UDP-Galf (M01004)
